One subsystem of EMBL GEMs Deinococcus misasensis DSM 22328, a genome-scale metabolic model of Deinococcus misasensis DSM 22328: 7 reactions and 4 genes.
The model file names no subsystems; reactions are grouped by the subsystem or pathway that their identifiers have in BiGG, VMH, KEGG or MetaCyc, so a group may be only a fragment of its pathway.

reaction | equation | compartment | EC | gene rule | PMID
Hydrolysis of galactomannan | 3 H2O + Galactomannan(n=4 repeat units mannose, alpha-1,4 man) → D-Galactose + 3 D-Mannose | cytosol | - | WP_034337205.1 and WP_034337218.1 and WP_034337778.1 and WP_051963088.1 | -
Hydrolysis of galactomannan | 5 H2O + Galactomannan(n=6 repeat units mannose, alpha-1,4 man) → 2 D-Galactose + 4 D-Mannose | cytosol | - | WP_034337205.1 and WP_034337218.1 and WP_034337778.1 and WP_051963088.1 | -
Hydrolysis of glucomannan | 3 H2O + Glucomannan (n=4 repeat units, glc beta-1,4 man) → D-Glucose + 3 D-Mannose | cytosol | - | WP_034337205.1 and WP_034337218.1 and WP_051963088.1 | -
Hydrolysis of glucomannan | 5 H2O + Glucomannan (n=6 repeat units, glc beta-1,4 man) → 2 D-Glucose + 4 D-Mannose | cytosol | - | WP_034337205.1 and WP_034337218.1 and WP_051963088.1 | -
Mannase | H2O + Mannotetraose → D-Mannose + Mannotriose (beta-1,4) | cytosol | - | WP_034337218.1 | -
Mannase | H2O + Mannotriose (beta-1,4) → D-Mannose + Mannobiose (beta-1,4) | cytosol | - | WP_034337218.1 | -
Mannase | H2O + Mannobiose (beta-1,4) → 2 D-Mannose | cytosol | - | WP_034337218.1 | -

Genes: WP_034337205.1, WP_034337218.1, WP_034337778.1, WP_051963088.1

Subsystem: Mannan Metabolism